MapMan bin: Phytohormone action > cytokinin > perception and signal transduction > signal transducer (AHP)
Species: Lotus japonicus
Database: MapMan bin assignment (MapMan store resource 543)
Identifier: 11.4.2.2
Parent bin: Phytohormone action > cytokinin > perception and signal transduction

Genes assigned to this bin (11):
- lotjagi3g1v0175000
- lotjagi3g1v0072600
- lotjagi5g1v0260400
- lotjagi3g1v0021400
- lotjagi2g1v0224300
- lotjagi3g1v0008600
- lotjagi1g1v0776200
- lotjagi3g1v0355900
- lotjagi3g1v0371100
- lotjagi6g1v0303900
- lotjagi5g1v0217900
